Cell cycle organisation > cytokinesis > cell-plate formation > cell plate maturation factor (AIR9)
Dioscorea dumetorum, MapMan bin assignment (PLAZA 5.0)

Identifier: 13.4.2.5
Parent bin: Cell cycle organisation > cytokinesis > cell-plate formation

Genes assigned to this bin (1):
- DDU693G0313
